Organism: Prunus mume
Source: PlantRegMap
Method: promoter scan with the factor's binding motif, no further support

Genes with the motif in their promoter (226):
LOC103328091, LOC103330157, LOC103339431, LOC103322691, LOC103320255, LOC103338869, LOC107882090, LOC103320451, LOC103334165, LOC107880751, LOC103330685, LOC103325471, LOC103341886, LOC103340541, LOC107881166, LOC107880496, LOC103322846, LOC103330726, LOC103336470, LOC103331570, LOC103327776, LOC103341303, LOC103332230, LOC103342372, LOC107880714,
LOC103339107, LOC103336672, LOC103318942, LOC103321697, LOC103320331, LOC103328284, LOC103331224, LOC103328748, LOC103337454, LOC103330224, LOC103342465, LOC103336271, LOC103342455, LOC103319123, LOC103335805, LOC103335734, LOC103330251, LOC103334902, LOC103331482, LOC103343375, LOC103329865, LOC103322459, LOC103334745, LOC103324557, LOC103342424,
LOC103324638, LOC103329793, LOC103337742, LOC107880261, LOC103330691, LOC103319891, LOC103338100, LOC103330624, LOC103326478, LOC107881429, LOC103338224, LOC103343282, LOC103341588, LOC103339253, LOC103326557, LOC103322055, LOC103319645, LOC103320811, LOC103337599, LOC103325396, LOC103343914, LOC103324277, LOC103341015, LOC107881337, LOC103333894,
TRNAE-UUC, LOC107881882, LOC107881749, LOC103344328, LOC103338565, LOC103335641, LOC103325387, LOC107881335, LOC103325648, LOC103340675, LOC103341016, LOC103342936, LOC103341590, LOC103342788, LOC103332565, LOC107881577, LOC103326158, LOC103332674, LOC103342963, LOC103335425, LOC103324964, LOC103336712, LOC103324173, LOC103335238, LOC103335216,
LOC103334710, LOC103324489, LOC103333626, LOC103322986, LOC103333308, LOC103331709, LOC103342316, LOC103337846, LOC103327116, LOC103332853, LOC103336273, LOC103321348, LOC103335080, LOC103321369, LOC103326268, LOC103332692, LOC103338721, LOC103321923, LOC107880133, LOC103333171, LOC103340573, LOC103328510, LOC103334675, LOC103344082, LOC103319300,
LOC103328334, LOC103344313, LOC103341587, LOC103327485, LOC103342165, LOC103319738, LOC103326580, LOC103336312, LOC103341788, LOC103325558, LOC103318546, LOC107880234, LOC103318923, LOC103323476, LOC103341321, LOC103331201, LOC103326523, LOC103329491, LOC103343971, LOC103333677, LOC103328172, LOC103343559, LOC107881156, LOC103334215, LOC103329214,
LOC103343531, LOC103342108, LOC103333527, LOC103332903, LOC103319321, LOC103339384, LOC103325906, LOC103333461, LOC103335994, LOC103329998, LOC103341182, LOC103324533, LOC103325989, LOC103340757, LOC103339173, LOC103326889, LOC103321012, LOC103321506, LOC103322736, LOC107880709, LOC103329480, LOC103342654, LOC103322895, LOC103322242, LOC103325961,
LOC103320837, LOC103329291, LOC103339883, LOC103328688, LOC103327664, LOC103342938, LOC103335230, LOC107882079, LOC103320544, LOC103320371, LOC103338240, LOC103323303, LOC103319446, LOC103326678, LOC103330090, LOC103322363, LOC107881484, LOC103338745, LOC103332237, LOC103319947, LOC103333935, LOC103320703, LOC103325719, LOC107880991, LOC103322833,
LOC103321857, LOC103321615, LOC103320383, LOC107881911, LOC103336459, LOC103320586, LOC103322732, LOC107881426, LOC103332334, LOC103320991, LOC103334646, LOC103325349, LOC103333731, LOC103320936, LOC103327272, LOC103328937, LOC103333375, LOC107880645, LOC103320587, LOC103331077, LOC103319885, LOC103319036, LOC103335454, LOC103336645, LOC103339243,
LOC107881874

Regulon: LOC103333047 targets
Product: sequence-specific DNA binding transcription factor
